Thiamine diphosphate biosynthesis in Roseateles chitinivorans

Class: Cofactor biosynthesis. Proteins placed by automatic annotation (unreviewed entries).

Sub-pathway: thiamine diphosphate from thiamine phosphate
Step 1 of 1: thiamine-phosphate kinase (EC 2.7.4.16). Genes: thiL (CS062_02435, A0A2G9CEB6)
  thiamine phosphate + ATP = thiamine diphosphate + ADP [RHEA:15913]

Not placed at a step:
Member: thiazole synthase (EC 2.8.1.10). Genes: thiG (CS062_16860, A0A2G9C6K8)
  [ThiS sulfur-carrier protein]-C-terminal-Gly-aminoethanethioate + 2-iminoacetate + 1-deoxy-D-xylulose 5-phosphate = [ThiS sulfur-carrier protein]-C-terminal Gly-Gly + 2-[(2R,5Z)-2-carboxy-4-methylthiazol-5(2H)-ylidene]ethyl phosphate + 2 H2O + H(+) [RHEA:26297]
Other members. Genes: CS062_16865 (A0A2G9C6C4), CS062_00665 (A0A2G9CHU9)
